Cysteine and methionine metabolism in unclassified Clostridiales 2 (metagenomic species pangenome msp_1374)
Subsystem of Gut microbiome atlas model msp_1374, a genome-scale metabolic model of unclassified Clostridiales 2 (metagenomic species pangenome msp_1374). It holds 20 reactions.
The model file names no subsystems; reactions are grouped by the subsystem or pathway that their identifiers have in BiGG, VMH, KEGG or MetaCyc, so a group may be only a fragment of its pathway.

- H2O + S-Adenosyl-homocysteine <-> Adenine + S-Ribosylhomocysteine in the cytosol. S-Adenosyl-L-homocysteine homocysteinylribohydrolase (EC 3.2.2.9), no gene assigned.
- H2O + 5-Methylthioadenosine <-> Adenine + 5-Methylthio-D-ribose in the cytosol. Methylthioadenosine methylthioribohydrolase (EC 3.2.2.16, 3.2.2.9), no gene assigned.
- Phosphate + H+ + 5-Methylthioadenosine <-> Adenine + methylthioribose-1-phosphate in the cytosol. 5'-Methylthioadenosine:orthophosphate (EC 2.4.2.28), no gene assigned.
- methylthioribose-1-phosphate <-> methylthioribulose-1-phosphate in the cytosol. 5-Methylthio-5-deoxy-D-ribose-1-phosphate ketol-isomerase (EC 5.3.1.23), no gene assigned.
- methylthioribulose-1-phosphate -> H2O + 2,3-diketo5-methylthio-1-phosphopentane in the cytosol. S-Methyl-5-thio-D-ribulose-1-phosphate hydro-lyase (EC 4.2.1.109), no gene assigned.
- 2,3-diketo5-methylthio-1-phosphopentane <-> H+ + 2-Hydroxy-3-keto-5-methylthiopentenyl-1-phosphate in the cytosol. 2,3-diketo-5-methylthiopentyl-1-phosphate enolase (EC 3.1.3.77), no gene assigned.
- H2O + 2-Hydroxy-3-keto-5-methylthiopentenyl-1-phosphate -> Phosphate + H+ + 1,2-dihydroxy-3-keto-5-methylthiopentene in the cytosol. 2-hydroxy-3-keto-5-methylthiopentenyl-1-phosphate phophatase (EC 3.1.3.77), no gene assigned.
- O2 + 1,2-dihydroxy-3-keto-5-methylthiopentene -> Formate + H+ + 4-methylthio 2-oxobutyrate in the cytosol. 1,2-dihydroxy-5-(methylthio)pent-1-en-3-one:oxygen oxidoreductase (EC 1.13.11.54), no gene assigned.
- L-Glutamate + 4-methylthio 2-oxobutyrate <-> 2-Oxoglutarate + L-Methionine in the cytosol. 2-keto-4-methylthiobutyrate transamination (EC 2.6.1.5, 2.6.1.57), no gene assigned.
- H2O + ATP + L-Methionine <-> Phosphate + PPi + S-Adenosyl-L-methionine in the cytosol. ATP:L-methione S-adenosyltransferase (EC 2.5.1.6), no gene assigned.
- S-Adenosyl-L-methionine + H+ -> CO2 + S-Adenosylmethioninamine in the cytosol. S-Adenosyl-L-methionine carboxy-lyase (EC 4.1.1.50), no gene assigned.
- Putrescine + S-Adenosylmethioninamine -> H+ + 5-Methylthioadenosine + Spermidine in the cytosol. S-Adenosylmethioninamine:putrescine 3-aminopropyltransferase (EC 2.5.1.16), no gene assigned.
- Spermidine + S-Adenosylmethioninamine -> H+ + 5-Methylthioadenosine + Spermine in the cytosol. S-Adenosylmethioninamine:putrescine 3-aminopropyltransferase (EC 2.5.1.16, 2.5.1.22), no gene assigned.
- H2O + L-Methionine <-> NH3 + 2-Oxobutyrate + MTTL in the cytosol. L-Methionine methanethiol-lyase (deaminating) (EC 4.4.1.11), no gene assigned.
- L-Serine <-> H2O + Dehydroalanine in the cytosol. L-Serine hydro-lyase (deaminating) (EC 4.3.1.17), no gene assigned.
- 5-Methyltetrahydrofolate + Homocysteine -> L-Methionine + Tetrahydrofolate in the cytosol. 5-Methyltetrahydrofolate:L-homocysteine S-methyltransferase (EC 2.1.1.13, 2.1.1.14), no gene assigned.
- H2O + L-Cystine <-> NH3 + Pyruvate + Thiocysteine in the cytosol. L-Cystine Lysteine-lyase (deaminating) (EC 4.4.1.1, 4.4.1.8), no gene assigned.
- NADH + H+ + Mercaptopyruvate -> NAD + 3-Mercaptolactate in the cytosol. 3-Mercaptolactate:NAD+ oxidoreductase (EC 1.1.1.27), no gene assigned.
- H2O + L-Cysteine -> NH3 + Pyruvate + H2S in the cytosol. L-Cysteine L-homocysteine-lyase (deaminating) (EC 4.1.99.1, 4.4.1.1, 4.4.1.8), no gene assigned.
- H2S + O-Acetyl-L-serine -> Acetate + H+ + L-Cysteine in the cytosol. O3-Acetyl-L-serine acetate-lyase (adding hydrogen sulfide) (EC 2.5.1.47, 2.5.1.65, 4.2.99.8), no gene assigned.